A KEGG organism pathway
Organism: Limosilactobacillus reuteri SD2112 (Prokaryotes > Bacteria > Bacilli > Limosilactobacillus)
Derived from the reference map by orthology, which does not show that the pathway is active here.

Reaction sequence 1:
1. Pyruvate + Thiamin diphosphate => 2-(alpha-Hydroxyethyl)thiamine diphosphate. Pyruvate + Thiamin diphosphate <=> 2-(alpha-Hydroxyethyl)thiamine diphosphate + CO2 (R00014, EC 1.2.4.1). Catalysed by pyruvate dehydrogenase E1 component subunit alpha: pdhA (HMPREF0538_21874); pyruvate dehydrogenase E1 component subunit beta: bkdA (HMPREF0538_21875).
2. 2-(alpha-Hydroxyethyl)thiamine diphosphate + Enzyme N6-(lipoyl)lysine <=> [Dihydrolipoyllysine-residue acetyltransferase] S-acetyldihydrolipoyllysine + Thiamin diphosphate (R03270, EC 1.2.4.1). Catalysed by pyruvate dehydrogenase E1 component subunit alpha: pdhA; pyruvate dehydrogenase E1 component subunit beta: bkdA.
3. [Dihydrolipoyllysine-residue acetyltransferase] S-acetyldihydrolipoyllysine <=> Acetyl-CoA + Enzyme N6-(dihydrolipoyl)lysine. Acetyl-CoA + Enzyme N6-(dihydrolipoyl)lysine <=> CoA + [Dihydrolipoyllysine-residue acetyltransferase] S-acetyldihydrolipoyllysine (R02569, EC 2.3.1.12). Catalysed by pyruvate dehydrogenase E2 component (dihydrolipoyllysine-residue acetyltransferase): pdhC (HMPREF0538_21876).
* Alternative to steps 1-3: Pyruvate => Acetyl-CoA. Pyruvate + CoA + NAD+ <=> Acetyl-CoA + CO2 + NADH + H+ (R00209, EC 1.2.1.104). Catalysed by pyruvate dehydrogenase E1 component subunit alpha: pdhA; pyruvate dehydrogenase E1 component subunit beta: bkdA; dihydrolipoyl dehydrogenase: lpdA (HMPREF0538_21877); pyruvate dehydrogenase E2 component (dihydrolipoyllysine-residue acetyltransferase): pdhC.
4. Enzyme N6-(dihydrolipoyl)lysine <=> Enzyme N6-(lipoyl)lysine. Enzyme N6-(dihydrolipoyl)lysine + NAD+ <=> Enzyme N6-(lipoyl)lysine + NADH + H+ (R07618, EC 1.8.1.4). Catalysed by dihydrolipoyl dehydrogenase: lpdA.

Reaction sequence 2:
1. Acetyl-CoA <=> Acetyl phosphate. Acetyl-CoA + Orthophosphate <=> CoA + Acetyl phosphate (R00230, EC 2.3.1.8). Catalysed by phosphate acetyltransferase: pta (HMPREF0538_21618).
2. Acetyl phosphate <=> Acetate. ATP + Acetate <=> ADP + Acetyl phosphate (R00315, EC 2.7.2.1). Catalysed by acetate kinase: ackA (HMPREF0538_20919), ackA (HMPREF0538_21790).

Further reactions:
* Pyruvate <=> Phosphoenolpyruvate. ATP + Pyruvate + H2O <=> AMP + Phosphoenolpyruvate + Orthophosphate (R00199, EC 2.7.9.2). Catalysed by pyruvate, water dikinase: ppsA (HMPREF0538_21416).
* Phosphoenolpyruvate => Pyruvate. ATP + Pyruvate <=> ADP + Phosphoenolpyruvate (R00200, EC 2.7.1.40). Catalysed by pyruvate kinase: pyk (HMPREF0538_22005).
* Acetyl phosphate => Acetate. Acetyl phosphate + H2O <=> Acetate + Orthophosphate (R00317, EC 3.6.1.7). Catalysed by acylphosphatase: HMPREF0538_20235.
* Acetyl-CoA => Acetoacetyl-CoA. 2 Acetyl-CoA <=> CoA + Acetoacetyl-CoA (R00238, EC 2.3.1.9). Catalysed by acetyl-CoA C-acetyltransferase: HMPREF0538_21197.
* (S)-Malate <=> Pyruvate. (S)-Malate + NAD+ <=> Pyruvate + CO2 + NADH + H+ (R00214, EC 1.1.1.38). Catalysed by malate dehydrogenase (oxaloacetate-decarboxylating): HMPREF0538_20652.
* Acetyl-CoA => Malonyl-CoA. ATP + Acetyl-CoA + HCO3- <=> ADP + Orthophosphate + Malonyl-CoA (R00742, EC 6.4.1.2). Catalysed by acetyl-CoA carboxylase, biotin carboxylase subunit: accC (HMPREF0538_20005); acetyl-CoA carboxylase carboxyl transferase subunit alpha: accA (HMPREF0538_20003); acetyl-CoA carboxylase carboxyl transferase subunit beta: accD (HMPREF0538_20004); acetyl-CoA carboxylase biotin carboxyl carrier protein: accB (HMPREF0538_20007).
* (R)-Lactate <=> Pyruvate. (R)-Lactate + NAD+ <=> Pyruvate + NADH + H+ (R00704, EC 1.1.1.28). Catalysed by D-lactate dehydrogenase: HMPREF0538_20795, HMPREF0538_20872, HMPREF0538_21187, ldhA (HMPREF0538_21938).
* Phosphoenolpyruvate => Pyruvate. Nucleoside triphosphate + Pyruvate <=> NDP + Phosphoenolpyruvate (R02320, EC 2.7.1.40). Catalysed by pyruvate kinase: pyk.
* (S)-Malate <=> Fumarate. (S)-Malate <=> Fumarate + H2O (R01082, EC 4.2.1.2). Catalysed by fumarate hydratase, class II: HMPREF0538_20657.
* (S)-Malate => (S)-Lactate. (S)-Malate <=> (S)-Lactate + CO2 (R11074, EC 4.1.1.101). Catalysed by malolactic enzyme: HMPREF0538_20658.
* (S)-Lactate <=> Pyruvate. (S)-Lactate + NAD+ <=> Pyruvate + NADH + H+ (R00703, EC 1.1.1.27). Catalysed by L-lactate dehydrogenase: HMPREF0538_20286, HMPREF0538_20405, HMPREF0538_20655, HMPREF0538_21114, HMPREF0538_21370, HMPREF0538_21969, HMPREF0538_22172.
* Acetaldehyde <=> Acetyl-CoA. Acetaldehyde + CoA + NAD+ <=> Acetyl-CoA + NADH + H+ (R00228, EC 1.2.1.10). Catalysed by acetaldehyde dehydrogenase / alcohol dehydrogenase: adh (HMPREF0538_21527).
* Ethanol <=> Acetaldehyde. Ethanol + NAD+ <=> Acetaldehyde + NADH + H+ (R00754, EC 1.1.1.1). Catalysed by acetaldehyde dehydrogenase / alcohol dehydrogenase: adh; alcohol dehydrogenase, propanol-preferring: adhP (HMPREF0538_20607), HMPREF0538_20661.
* (R)-S-Lactoylglutathione <=> Methylglyoxal. (R)-S-Lactoylglutathione <=> Glutathione + Methylglyoxal (R02530, EC 4.4.1.5). Catalysed by lactoylglutathione lyase: HMPREF0538_21717.

This pathway is Pyruvate metabolism - Limosilactobacillus reuteri SD2112.
KEGG pathway lru00620
Class: Metabolism > Carbohydrate metabolism

Modules complete in this genome:
* Phosphate acetyltransferase-acetate kinase pathway, acetyl-CoA => acetate (M00579)
* Pyruvate oxidation, pyruvate => acetyl-CoA (M00307)
